Organism: Arthrobacter pityocampae. Proteins placed by automatic annotation (unreviewed entries).

Sub-pathway: CoA from (R)-pantothenate
Step 1 of 5: pantothenate kinase (EC 2.7.1.33). Genes: coaA (C4K88_09030, A0A2S5IWF3)
  (R)-pantothenate + ATP = (R)-4'-phosphopantothenate + ADP + H(+) [RHEA:16373]
Step 3 of 5: phosphopantothenoylcysteine decarboxylase (EC 4.1.1.36); phosphopantothenate--cysteine ligase (CTP) (EC 6.3.2.5). Genes: coaBC (C4K88_00410, A0A2S5J0U5)
  N-[(R)-4-phosphopantothenoyl]-L-cysteine + H(+) = (R)-4'-phosphopantetheine + CO2 [RHEA:16793]
  (R)-4'-phosphopantothenate + L-cysteine + CTP = N-[(R)-4-phosphopantothenoyl]-L-cysteine + CMP + diphosphate + H(+) [RHEA:19397]
Step 4 of 5: pantetheine-phosphate adenylyltransferase (EC 2.7.7.3). Genes: coaD (C4K88_01255, A0A2S5J144)
  (R)-4'-phosphopantetheine + ATP + H(+) = 3'-dephospho-CoA + diphosphate [RHEA:19801]
Step 5 of 5: dephospho-CoA kinase (EC 2.7.1.24). Genes: coaE (C4K88_05090, A0A2S5IZN6)
  3'-dephospho-CoA + ATP = ADP + CoA + H(+) [RHEA:18245]

Pathway: coenzyme A biosynthesis (cofactor biosynthesis) in Arthrobacter pityocampae.
